Glycerolipid metabolism in Galbula dea

Class: Lipid metabolism. Proteins placed by automatic annotation (unreviewed entries).

Member: diacylglycerol kinase (ATP) (EC 2.7.1.107). Genes: Dgkh (GALDEA_R14440, A0A7K9SXU5)
  a 1,2-diacyl-sn-glycerol + ATP = a 1,2-diacyl-sn-glycero-3-phosphate + ADP + H(+) [RHEA:10272]
  1,2-di-(9Z-octadecenoyl)-sn-glycerol + ATP = 1,2-di-(9Z-octadecenoyl)-sn-glycero-3-phosphate + ADP + H(+) [RHEA:40327]
Member: diacylglycerol kinase (ATP) (EC 2.7.1.107). Genes: Dgki (GALDEA_R12933, A0A7K9TG40)
  a 1,2-diacyl-sn-glycerol + ATP = a 1,2-diacyl-sn-glycero-3-phosphate + ADP + H(+) [RHEA:10272]
  1,2-di-(9Z-octadecenoyl)-sn-glycerol + ATP = 1,2-di-(9Z-octadecenoyl)-sn-glycero-3-phosphate + ADP + H(+) [RHEA:40327]
  1-octadecanoyl-2-(5Z,8Z,11Z,14Z-eicosatetraenoyl)-sn-glycerol + ATP = 1-octadecanoyl-2-(5Z,8Z,11Z,14Z-eicosatetraenoyl)-sn-glycero-3-phosphate + ADP + H(+) [RHEA:40323]
Member: diacylglycerol kinase (ATP) (EC 2.7.1.107). Genes: Dgkb (GALDEA_R03072, A0A7K9SZA2)
  a 1,2-diacyl-sn-glycerol + ATP = a 1,2-diacyl-sn-glycero-3-phosphate + ADP + H(+) [RHEA:10272]
  1,2-di-(9Z-octadecenoyl)-sn-glycerol + ATP = 1,2-di-(9Z-octadecenoyl)-sn-glycero-3-phosphate + ADP + H(+) [RHEA:40327]
  1-octadecanoyl-2-(5Z,8Z,11Z,14Z-eicosatetraenoyl)-sn-glycerol + ATP = 1-octadecanoyl-2-(5Z,8Z,11Z,14Z-eicosatetraenoyl)-sn-glycero-3-phosphate + ADP + H(+) [RHEA:40323]
  1,2-didecanoyl-sn-glycerol + ATP = 1,2-didecanoyl-sn-glycero-3-phosphate + ADP + H(+) [RHEA:43428]
Member: diacylglycerol kinase (ATP) (EC 2.7.1.107); alkylglycerol kinase (EC 2.7.1.93). Genes: Dgkz (GALDEA_R00422, A0A7K9SHR1)
  a 1,2-diacyl-sn-glycerol + ATP = a 1,2-diacyl-sn-glycero-3-phosphate + ADP + H(+) [RHEA:10272]
  1,2-di-(9Z-octadecenoyl)-sn-glycerol + ATP = 1,2-di-(9Z-octadecenoyl)-sn-glycero-3-phosphate + ADP + H(+) [RHEA:40327]
  1-octadecanoyl-2-(5Z,8Z,11Z,14Z-eicosatetraenoyl)-sn-glycerol + ATP = 1-octadecanoyl-2-(5Z,8Z,11Z,14Z-eicosatetraenoyl)-sn-glycero-3-phosphate + ADP + H(+) [RHEA:40323]
  1,2-didecanoyl-sn-glycerol + ATP = 1,2-didecanoyl-sn-glycero-3-phosphate + ADP + H(+) [RHEA:43428]
  1-O-alkyl-2-acyl-sn-glycerol + ATP = 1-O-alkyl-2-acyl-sn-glycero-3-phosphate + ADP + H(+) [RHEA:44072]
  a 1-O-alkyl-sn-glycerol + ATP = a 1-O-alkyl-sn-glycero-3-phosphate + ADP + H(+) [RHEA:16937]
  1-O-hexadecyl-2-acetyl-sn-glycerol + ATP = 1-O-hexadecyl-2-acetyl-sn-glycero-3-phosphate + ADP + H(+) [RHEA:41676]
  1-O-hexadecyl-sn-glycerol + ATP = 1-O-hexadecyl-sn-glycero-3-phosphate + ADP + H(+) [RHEA:41672]
  1-O-hexadecyl-2-(5Z,8Z,11Z,14Z-eicosatetraenoyl)-sn-glycerol + ATP = 1-O-hexadecyl-2-(5Z,8Z,11Z,14Z-eicosatetraenoyl)-sn-glycero-3-phosphate + ADP + H(+) [RHEA:40403]
  1-hexadecanoyl-2-(9Z-octadecenoyl)-sn-glycerol + ATP = 1-hexadecanoyl-2-(9Z-octadecenoyl)-sn-glycero-3-phosphate + ADP + H(+) [RHEA:43416]
  1-O-hexadecyl-2-(9Z-octadecenoyl)-sn-glycerol + ATP = 1-O-hexadecyl-2-(9Z-octadecenoyl)-sn-glycero-3-phosphate + ADP + H(+) [RHEA:40407]
  1-hexadecanoyl-2-(5Z,8Z,11Z,14Z-eicosatetraenoyl)-sn-glycerol + ATP = 1-hexadecanoyl-2-(5Z,8Z,11Z,14Z-eicosatetraenoyl)-sn-glycero-3-phosphate + ADP + H(+) [RHEA:40335]
  1-eicosanoyl-2-(5Z,8Z,11Z,14Z)-eicosatetraenoyl-sn-glycerol + ATP = 1-eicosanoyl-2-(5Z,8Z,11Z,14Z)-eicosatetraenoyl-sn-glycero-3-phosphate + ADP + H(+) [RHEA:40331]
  1,2-di-(5Z,8Z,11Z,14Z)-eicosatetraenoyl-sn-glycerol + ATP = 1,2-di-(5Z,8Z,11Z,14Z)-eicosatetraenoyl-sn-glycero-3-phosphate + ADP + H(+) [RHEA:40351]
  1,2-ditetradecanoyl-sn-glycerol + ATP = 1,2-ditetradecanoyl-sn-glycero-3-phosphate + ADP + H(+) [RHEA:43444]
  1-octadecanoyl-2-(9Z-octadecenoyl)-sn-glycerol + ATP = 1-octadecanoyl-2-(9Z-octadecenoyl)-sn-glycero-3-phosphate + ADP + H(+) [RHEA:43424]
  1-(9Z-octadecenoyl)-2-hexadecanoyl-sn-glycerol + ATP = 1-(9Z)-octadecenoyl-2-hexadecanoyl-sn-glycero-3-phosphate + ADP + H(+) [RHEA:43420]
  1-octadecanoyl-2-(4Z,7Z,10Z,13Z,16Z,19Z-docosahexaenoyl)-sn-glycerol + ATP = 1-octadecanoyl-2-(4Z,7Z,10Z,13Z,16Z,19Z-docosahexaenoyl)-sn-glycero-3-phosphate + ADP + H(+) [RHEA:40359]
Member: diacylglycerol kinase (ATP) (EC 2.7.1.107). Genes: Dgkd (GALDEA_R05413, A0A7K9SIR6)
  1,2-di-(9Z-octadecenoyl)-sn-glycerol + ATP = 1,2-di-(9Z-octadecenoyl)-sn-glycero-3-phosphate + ADP + H(+) [RHEA:40327]
  a 1,2-diacyl-sn-glycerol + ATP = a 1,2-diacyl-sn-glycero-3-phosphate + ADP + H(+) [RHEA:10272]
Member: diacylglycerol kinase (ATP) (EC 2.7.1.107); ceramide kinase (EC 2.7.1.138); acylglycerol kinase (EC 2.7.1.94). Genes: Agk (GALDEA_R12934, A0A7K9TG49)
  1,2-di-(9Z-octadecenoyl)-sn-glycerol + ATP = 1,2-di-(9Z-octadecenoyl)-sn-glycero-3-phosphate + ADP + H(+) [RHEA:40327]
  a 1,2-diacyl-sn-glycerol + ATP = a 1,2-diacyl-sn-glycero-3-phosphate + ADP + H(+) [RHEA:10272]
  a 2-acylglycerol + ATP = a 2-acyl-sn-glycerol 3-phosphate + ADP + H(+) [RHEA:39847]
  an N-acylsphing-4-enine + ATP = an N-acylsphing-4-enine 1-phosphate + ADP + H(+) [RHEA:17929]
  a 1-acyl-sn-glycerol + ATP = a 1-acyl-sn-glycero-3-phosphate + ADP + H(+) [RHEA:33747]
  1-(5Z,8Z,11Z,14Z-eicosatetraenoyl)-sn-glycerol + ATP = 1-(5Z,8Z,11Z,14Z-eicosatetraenoyl)-sn-glycero-3-phosphate + ADP + H(+) [RHEA:43328]
  a monoacylglycerol + ATP = a monoacyl-sn-glycero-3-phosphate + ADP + H(+) [RHEA:19293]
  1-(9Z-octadecenoyl)-sn-glycerol + ATP = 1-(9Z-octadecenoyl)-sn-glycero-3-phosphate + ADP + H(+) [RHEA:41079]
  1-hexadecanoyl-sn-glycerol + ATP = 1-hexadecanoyl-sn-glycero-3-phosphate + ADP + H(+) [RHEA:43308]
  N-(hexanoyl)sphing-4-enine + ATP = N-hexanoylsphing-4-enine 1-phosphate + ADP + H(+) [RHEA:43312]
  2-(5Z,8Z,11Z,14Z-eicosatetraenoyl)-glycerol + ATP = 2-(5Z,8Z,11Z,14Z-eicosatetraenoyl)-sn-glycero-3-phosphate + ADP + H(+) [RHEA:43316]
Member: diacylglycerol kinase (ATP) (EC 2.7.1.107); alkylglycerol kinase (EC 2.7.1.93). Genes: Dgkq (GALDEA_R01456, A0A7K9SH21)
  1,2-di-(9Z-octadecenoyl)-sn-glycerol + ATP = 1,2-di-(9Z-octadecenoyl)-sn-glycero-3-phosphate + ADP + H(+) [RHEA:40327]
  a 1,2-diacyl-sn-glycerol + ATP = a 1,2-diacyl-sn-glycero-3-phosphate + ADP + H(+) [RHEA:10272]
  1-octadecanoyl-2-(5Z,8Z,11Z,14Z-eicosatetraenoyl)-sn-glycerol + ATP = 1-octadecanoyl-2-(5Z,8Z,11Z,14Z-eicosatetraenoyl)-sn-glycero-3-phosphate + ADP + H(+) [RHEA:40323]
  1-O-alkyl-2-acyl-sn-glycerol + ATP = 1-O-alkyl-2-acyl-sn-glycero-3-phosphate + ADP + H(+) [RHEA:44072]
  a 1-O-alkyl-sn-glycerol + ATP = a 1-O-alkyl-sn-glycero-3-phosphate + ADP + H(+) [RHEA:16937]
  1-O-hexadecyl-sn-glycerol + ATP = 1-O-hexadecyl-sn-glycero-3-phosphate + ADP + H(+) [RHEA:41672]
  1-O-hexadecyl-2-acetyl-sn-glycerol + ATP = 1-O-hexadecyl-2-acetyl-sn-glycero-3-phosphate + ADP + H(+) [RHEA:41676]
Member: diacylglycerol kinase (ATP) (EC 2.7.1.107). Genes: Dgke (GALDEA_R01023, A0A7K9TBQ8)
  1,2-di-(9Z-octadecenoyl)-sn-glycerol + ATP = 1,2-di-(9Z-octadecenoyl)-sn-glycero-3-phosphate + ADP + H(+) [RHEA:40327]
  a 1,2-diacyl-sn-glycerol + ATP = a 1,2-diacyl-sn-glycero-3-phosphate + ADP + H(+) [RHEA:10272]
  1-octadecanoyl-2-(9Z,12Z)-octadecadienoyl-sn-glycerol + ATP = 1-octadecanoyl-2-(9Z,12Z-octadecadienoyl)-sn-glycero-3-phosphate + ADP + H(+) [RHEA:40339]
  1,2-di-(5Z,8Z,11Z,14Z)-eicosatetraenoyl-sn-glycerol + ATP = 1,2-di-(5Z,8Z,11Z,14Z)-eicosatetraenoyl-sn-glycero-3-phosphate + ADP + H(+) [RHEA:40351]
  1-hexadecanoyl-2-(5Z,8Z,11Z,14Z-eicosatetraenoyl)-sn-glycerol + ATP = 1-hexadecanoyl-2-(5Z,8Z,11Z,14Z-eicosatetraenoyl)-sn-glycero-3-phosphate + ADP + H(+) [RHEA:40335]
  1-eicosanoyl-2-(5Z,8Z,11Z,14Z)-eicosatetraenoyl-sn-glycerol + ATP = 1-eicosanoyl-2-(5Z,8Z,11Z,14Z)-eicosatetraenoyl-sn-glycero-3-phosphate + ADP + H(+) [RHEA:40331]
  1,2-di-(9Z,12Z-octadecadienoyl)-sn-glycerol + ATP = 1,2-di-(9Z,12Z-octadecadienoyl)-sn-glycero-3-phosphate + ADP + H(+) [RHEA:40355]
